One subsystem of AGORA2 Curvibacter gracilis ATCC BAA 807, a genome-scale metabolic model of Curvibacter gracilis ATCC BAA 807, version 2.01: 18 reactions and 5 genes.

1. Hydrolysis of L-alanyl-L-aspartate, EC 3.4.11.23
   L-alanyl-L-aspartate + H2O <-> L-alanine + L-aspartate  (cytosol)
   Genes: (L880_RS0107805 or L880_RS0103730) or L880_RS0108285 or L880_RS0111900 or L880_RS0113400 or L880_RS0113400
   MetaNetX MNXR63966

2. Hydrolysis of L-alanyl-L-glutamine, EC 3.4.11.23
   L-alanyl-L-glutamine + H2O <-> L-alanine + L-glutamine  (cytosol)
   Genes: (L880_RS0107805 or L880_RS0103730) or L880_RS0108285 or L880_RS0111900 or L880_RS0113400 or L880_RS0113400
   MetaNetX MNXR63967

3. Hydrolysis of L-alanyl-L-glutamate, EC 3.4.11.23
   L-alanyl-L-glutamate + H2O <-> L-alanine + L-glutamate  (cytosol)
   Genes: (L880_RS0107805 or L880_RS0103730) or L880_RS0108285 or L880_RS0111900 or L880_RS0113400 or L880_RS0113400
   MetaNetX MNXR46338

4. Hydrolysis of L-alanylglycine, EC 3.4.11.23
   L-alanylglycine + H2O <-> L-alanine + Glycine  (cytosol)
   Genes: (L880_RS0103730 or L880_RS0107805) or L880_RS0108285 or L880_RS0111900 or L880_RS0113400 or L880_RS0113400
   MetaNetX MNXR63968

5. Hydrolysis of L-alanyl-L-histidine, EC 3.4.11.23
   L-alanyl-L-histidine + H2O <-> L-alanine + L-histidine  (cytosol)
   Genes: (L880_RS0107805 or L880_RS0103730) or L880_RS0108285 or L880_RS0111900 or L880_RS0113400 or L880_RS0113400
   MetaNetX MNXR63969

6. Hydrolysis of L-alanyl-L-leucine, EC 3.4.11.23
   L-alanyl-L-leucine + H2O <-> L-alanine + L-leucine  (cytosol)
   Genes: (L880_RS0103730 or L880_RS0107805) or L880_RS0108285 or L880_RS0111900 or L880_RS0113400 or L880_RS0113400
   MetaNetX MNXR14387

7. Hydrolysis of L-alanyl-L-threonine, EC 3.4.11.23
   L-alanyl-L-threonine + H2O <-> L-alanine + L-threonine  (cytosol)
   Genes: (L880_RS0103730 or L880_RS0107805) or L880_RS0108285 or L880_RS0111900 or L880_RS0113400 or L880_RS0113400
   MetaNetX MNXR80879

8. Hydrolysis of L-methionyl-L-alanine, EC 3.4.11.23
   H2O + L-methionyl-L-alanine <-> L-alanine + L-methionine  (cytosol)
   Genes: (L880_RS0103730 or L880_RS0107805) or L880_RS0108285 or L880_RS0111900 or L880_RS0113400 or L880_RS0113400
   MetaNetX MNXR80876

9. Hydrolysis of Glycyl-L-methionine, EC 3.4.11.23
   Glycyl-L-methionine + H2O <-> Glycine + L-methionine  (cytosol)
   Genes: (L880_RS0107805 or L880_RS0103730) or L880_RS0108285 or L880_RS0111900 or L880_RS0113400 or L880_RS0113400
   MetaNetX MNXR63965

10. Hydrolysis of Glycyl-L-asparagine, EC 3.4.11.23
   Glycyl-L-asparagine + H2O <-> L-asparagine + Glycine  (cytosol)
   Genes: (L880_RS0103730 or L880_RS0107805) or L880_RS0108285 or L880_RS0111900 or L880_RS0113400 or L880_RS0113400
   MetaNetX MNXR63971

11. Hydrolysis of Glycyl-L-aspartate, EC 3.4.11.23
   Glycyl-L-aspartate + H2O <-> L-aspartate + Glycine  (cytosol)
   Genes: (L880_RS0107805 or L880_RS0103730) or L880_RS0108285 or L880_RS0111900 or L880_RS0113400 or L880_RS0113400
   MetaNetX MNXR63975

12. Hydrolysis of Glycyl-L-glutamine, EC 3.4.11.23
   Glycyl-L-glutamine + H2O <-> L-glutamine + Glycine  (cytosol)
   Genes: (L880_RS0103730 or L880_RS0107805) or L880_RS0108285 or L880_RS0111900 or L880_RS0113400 or L880_RS0113400
   MetaNetX MNXR63972

13. Hydrolysis of Glycyl-L-glutamate, EC 3.4.11.23
   Glycyl-L-glutamate + H2O <-> L-glutamate + Glycine  (cytosol)
   Genes: (L880_RS0107805 or L880_RS0103730) or L880_RS0108285 or L880_RS0111900 or L880_RS0113400 or L880_RS0113400
   MetaNetX MNXR63973

14. Hydrolysis of Glycylleucine, EC 3.4.11.2
   Glycylleucine + H2O <-> Glycine + L-leucine  (cytosol)
   Genes: (L880_RS0103730 or L880_RS0107805) or L880_RS0108285 or L880_RS0111900 or L880_RS0113400 or L880_RS0113400
   MetaNetX MNXR100349

15. Hydrolysis of Glycylphenylalanine, EC 3.4.11.2
   Glycylphenylalanine + H2O <-> Glycine + L-phenylalanine  (cytosol)
   Genes: (L880_RS0103730 or L880_RS0107805) or L880_RS0108285 or L880_RS0111900 or L880_RS0113400 or L880_RS0113400
   MetaNetX MNXR100357

16. Hydrolysis of Prolylglycine, EC 3.4.13.18
   Glycylproline + H2O <-> Glycine + L-proline  (cytosol)
   Genes: (L880_RS0103730 or L880_RS0107805) or L880_RS0108285 or L880_RS0111900 or L880_RS0113400 or L880_RS0113400
   MetaNetX MNXR100360

17. Hydrolysis of Glycyl-L-tyrosine, EC 3.4.11.23
   Glycyl-L-tyrosine + H2O <-> Glycine + L-tyrosine  (cytosol)
   Genes: (L880_RS0103730 or L880_RS0107805) or L880_RS0108285 or L880_RS0111900 or L880_RS0113400 or L880_RS0113400
   MetaNetX MNXR29607

18. Gly-Cys aminopeptidase
   Gly-Cys + H2O -> L-cysteine + Glycine  (cytosol)
   Genes: (L880_RS0103730 or L880_RS0107805) or L880_RS0108285 or L880_RS0111900 or L880_RS0113400 or L880_RS0113400
   MetaNetX MNXR29604

Genes: L880_RS0107805, L880_RS0103730, L880_RS0108285, L880_RS0111900, L880_RS0113400

Subsystem: Peptide metabolism